Glycolysis in Kaistia soli DSM 19436
Subsystem of EMBL GEMs Kaistia soli DSM 19436, a genome-scale metabolic model of Kaistia soli DSM 19436. It holds 3 reactions and 2 genes.
The model file names no subsystems; reactions are grouped by the subsystem or pathway that their identifiers have in BiGG, VMH, KEGG or MetaCyc, so a group may be only a fragment of its pathway.

reaction | equation | compartment | EC | gene rule | PMID
2DHGLCK: Dehydrogluconokinase | ATP + 2 H+ + 2-Dehydro-D-gluconate -> ADP + 6-Phospho-2-dehydro-D-gluconate | cytosol | 2.7.1.13 | WP_073052231.1 | -
PGLCNDH: Phosphogluconate 2 dehydrogenase | NADPH + 6-Phospho-2-dehydro-D-gluconate <-> 6-Phospho-D-gluconate + 2 H+ + NADP+ | cytosol | 1.1.1.43 | WP_084527693.1 | -
GADktpp | FAD [cytosol] + D-Gluconate [periplasm] <-> FADH2 [cytosol] + 2-Dehydro-D-gluconate [periplasm] | several | 1.1.99.3 | - | -

Genes: WP_073052231.1, WP_084527693.1